UDP-alpha-D-glucuronate biosynthesis in Pseudorhizobium banfieldiae

Class: Nucleotide-sugar biosynthesis. Proteins placed by automatic annotation (unreviewed entries).

Sub-pathway: UDP-alpha-D-glucuronate from UDP-alpha-D-glucose
Step 1 of 1: UDP-glucose 6-dehydrogenase (EC 1.1.1.22). Genes: rkpK (NT26_0732, L0NCC1)
  UDP-alpha-D-glucose + 2 NAD(+) + H2O = UDP-alpha-D-glucuronate + 2 NADH + 3 H(+) [RHEA:23596]
